# RNA processing > pre-mRNA splicing > spliceosome-associated non-snRNP factor activities > splicing factor (RSZ21/22)

Organism: Erigeron canadensis
Source: MapMan bin assignment (PLAZA 5.0)

Genes assigned to this bin (4):
- ECA234G3942
- ECA233G4618
- ECA233G0281
- ECA246G2330

Identifier: 16.2.6.4
Parent bin: RNA processing > pre-mRNA splicing > spliceosome-associated non-snRNP factor activities
